One subsystem of Prubens (Penicillium-GEMs), a genome-scale metabolic model of Penicillium rubens: 9 reactions and 10 genes.
The model file names no subsystems; reactions are grouped by the subsystem or pathway that their identifiers have in BiGG, VMH, KEGG or MetaCyc, so a group may be only a fragment of its pathway.

1. no name ENZRXN-19192
   S-adenosyl-L-methionine + a guanine10 in tRNA -> S-adenosyl-L-homocysteine + H+ + an N2-methylguanine10 in tRNA  (CCO-CYTOSOL)
   Genes: (N7525_000089) and (PCH_Pc22g05270)

2. no name ENZRXN-21790
   guanine37 in tRNAPhe + S-adenosyl-L-methionine -> H+ + S-adenosyl-L-homocysteine + an N1-methylguanine37 in tRNAPhe  (CCO-CYTOSOL)
   Genes: trm5

3. no name RXN-11581
   S-adenosyl-L-methionine + a guanosine2922 in 27S pre-rRNA -> H+ + S-adenosyl-L-homocysteine + a 2-O-methylguanosine2922 in 27S pre-rRNA  (CCO-CYTOSOL)
   Genes: PCH_Pc21g07220

4. no name ENZRXN-19195
   S-adenosyl-L-methionine + a guanine26 in tRNA -> S-adenosyl-L-homocysteine + an N2-methylguanine26 in tRNA + H+  (CCO-CYTOSOL)
   Genes: PCH_Pc14g00720

5. no name ENZRXN-19193
   S-adenosyl-L-methionine + an N2-methylguanine26 in tRNA -> an N2dimethylguanine26 in tRNA + H+ + S-adenosyl-L-homocysteine  (CCO-CYTOSOL)
   Genes: PCH_Pc14g00720

6. no name ENZRXN-19188
   a uridine44 in tRNAser + S-adenosyl-L-methionine -> S-adenosyl-L-homocysteine + a 2'-O-methyluridine44 in tRNAser + H+  (CCO-CYTOSOL)
   Genes: trm44

7. no name ENZRXN-19323
   S-adenosyl-L-methionine + an adenine58 in tRNA -> H+ + S-adenosyl-L-homocysteine + an N1-methyladenine58 in tRNA  (CCO-CYTOSOL)
   Genes: (PCH_Pc21g14430) and (trm61)

8. no name ENZRXN-18375
   S-adenosyl-L-methionine + a guanosine34 in tRNA -> S-adenosyl-L-homocysteine + H+ + a 2'-O-methylguanosine34 in tRNA  (CCO-CYTOSOL)
   Genes: N7525_001705

9. no name ENZRXN-18376
   a cytosine34 in tRNA precursor + S-adenosyl-L-methionine -> S-adenosyl-L-homocysteine + H+ + a 5 methylcytosine34 in tRNA precursor  (CCO-CYTOSOL)
   Genes: PCH_Pc16g12760

Subsystem: tRNA methylation (yeast)